L-methionine biosynthesis via de novo pathway in Cupriavidus phytorum

Class: Amino-acid biosynthesis. Proteins placed by automatic annotation (unreviewed entries).

Sub-pathway: L-homoserine from L-aspartate
Step 1 of 3: aspartate kinase (EC 2.7.2.4). Genes: C7416_105222 (A0A1C3VAH5)
  L-aspartate + ATP = 4-phospho-L-aspartate + ADP [RHEA:23776]
Step 2 of 3: aspartate-semialdehyde dehydrogenase (EC 1.2.1.11). Genes: asd (C7416_10219, A0A2W7PZK4)
  L-aspartate 4-semialdehyde + phosphate + NADP(+) = 4-phospho-L-aspartate + NADPH + H(+) [RHEA:24284]

Sub-pathway: O-succinyl-L-homoserine from L-homoserine
Step 1 of 1: homoserine O-succinyltransferase (EC 2.3.1.46). Genes: metXS (C7416_11729, A0A2W7NM63)
  L-homoserine + succinyl-CoA = O-succinyl-L-homoserine + CoA [RHEA:22008]

Sub-pathway: L-homocysteine from O-succinyl-L-homoserine
Step 1 of 1. Genes: metZ (C7416_10231, A0A2W7PI54)
  O-succinyl-L-homoserine + hydrogen sulfide = L-homocysteine + succinate [RHEA:27826]

Sub-pathway: L-methionine from L-homocysteine (MetE route)
Step 1 of 1: 5-methyltetrahydropteroyltriglutamate--homocysteine S-methyltransferase (EC 2.1.1.14). Genes: metE (C7416_101879, A0A2W7R8X6)
  5-methyltetrahydropteroyltri-L-glutamate + L-homocysteine = tetrahydropteroyltri-L-glutamate + L-methionine [RHEA:21196]

Sub-pathway: L-methionine from L-homocysteine (MetH route)
Step 1 of 1: methionine synthase (EC 2.1.1.13). Genes: C7416_10827 (A0A2W7NT64)
  (6S)-5-methyl-5,6,7,8-tetrahydrofolate + L-homocysteine = (6S)-5,6,7,8-tetrahydrofolate + L-methionine [RHEA:11172]

Not placed at a step:
Other members. Genes: C7416_102400 (A0A2W7PJ67)
